Vesicle trafficking > endocytic trafficking > ESCRT-mediated sorting > VPS4-VTA1 ESCRT-disassembly complex
Avicennia marina, MapMan bin assignment (PLAZA 5.0)

Identifier: 22.4.1.4
Parent bin: Vesicle trafficking > endocytic trafficking > ESCRT-mediated sorting
Child terms with annotated genes: Vesicle trafficking > endocytic trafficking > ESCRT-mediated sorting > VPS4-VTA1 ESCRT-disassembly complex > ATPase component VPS4/SKD1 (2); Vesicle trafficking > endocytic trafficking > ESCRT-mediated sorting > VPS4-VTA1 ESCRT-disassembly complex > regulatory component VTA1 (2)

Vesicle trafficking > endocytic trafficking > ESCRT-mediated sorting > VPS4-VTA1 ESCRT-disassembly complex > ATPase component VPS4/SKD1 (2):
MSTRG.18750, MSTRG.21048

Vesicle trafficking > endocytic trafficking > ESCRT-mediated sorting > VPS4-VTA1 ESCRT-disassembly complex > regulatory component VTA1 (2):
- MSTRG.6961
- MSTRG.12999
